A KEGG organism pathway
Organism: Bicyclus anynana (squinting bush brown) (Eukaryotes > Animals > Insects > Lepidoptera)
Projected from a reference pathway through KEGG orthologs, so not all of it need apply to this organism.

[Interactions and regulation (reference wiring, genes placed by orthology)]
- [Methionine synthase]-cob(II)alamin activates 112058113 [MTRR] by binding.

[Genes]
- 112058113: methionine synthase reductase [K00597; EC 1.16.1.8]
- Jafrac1 (112048935): peroxiredoxin 1 isoform X2 [K13279; EC 1.11.1.24]

The pathway described above: Cobalamin transport and metabolism - Bicyclus anynana (squinting bush brown)
KEGG pathway bany04980
Class: Organismal Systems > Digestive system
